7-cyano-7-deazaguanine biosynthesis in Bordetella genomosp. 5

Class: Purine metabolism. Proteins placed by automatic annotation (unreviewed entries).

Member: 6-carboxytetrahydropterin synthase (EC 4.1.2.50). Genes: CAL25_07790 (A0A261TVZ7)
  7,8-dihydroneopterin 3'-triphosphate + H2O = 6-carboxy-5,6,7,8-tetrahydropterin + triphosphate + acetaldehyde + 2 H(+) [RHEA:27966]
Member: 7-carboxy-7-deazaguanine synthase (EC 4.3.99.3). Genes: queE (CAL25_07795, A0A261TX62)
  6-carboxy-5,6,7,8-tetrahydropterin + H(+) = 7-carboxy-7-carbaguanine + NH4(+) [RHEA:27974]
Member: 7-cyano-7-deazaguanine synthase (EC 6.3.4.20). Genes: queC (CAL25_23345, A0A261T2L5)
  7-carboxy-7-carbaguanine + NH4(+) + 2 ATP = 7-cyano-7-carbaguanine + 2 AMP + 2 diphosphate + 2 H(+) [RHEA:27982]
